Organism: Medicago truncatula
Source: MapMan bin assignment (PLAZA 5.0)

Voltage-gated anion channel (7):
Medtr1g018205, Medtr4g107840, Medtr4g128300, Medtr5g015580, Medtr6g011390, Medtr7g009330, Medtr8g469150

Outer membrane porin (1):
Medtr3g115990

Outer membrane porin (2):
Medtr2g041500, Medtr8g074720

Outer membrane porin (1):
Medtr1g022050

Outer membrane porin (1):
Medtr4g134950

Outer membrane porin (2):
Medtr1g053910, Medtr5g014110

MapMan bin: Solute transport > porins
Identifier: 24.4
Parent bin: Solute transport
Child terms with annotated genes: Solute transport > porins > voltage-gated anion channel (VDAC) (7); Solute transport > porins > outer membrane porin (OEP21) (1); Solute transport > porins > outer membrane porin (OEP23) (2); Solute transport > porins > outer membrane porin (OEP24) (1); Solute transport > porins > outer membrane porin (OEP37) (1); Solute transport > porins > outer membrane porin (OEP40) (2)
